Pyruvate fermentation in Agathobacter rectalis ATCC 33656

Class: Fermentation. Proteins placed by automatic annotation (unreviewed entries).

Sub-pathway: formate from pyruvate
Step 1 of 1: formate C-acetyltransferase (EC 2.3.1.54). Genes: EUBREC_0469 (C4ZBX0)
  formate + acetyl-CoA = pyruvate + CoA [RHEA:11844]
